Protein biosynthesis > ribosome biogenesis > small ribosomal subunit (SSU) > SSU processome > pre-40S ribosomal subunit nuclear assembly > UtpC module > assembly factor (RRP7)
Elaeis guineensis, MapMan bin assignment (PLAZA 5.0)

Identifier: 17.1.3.2.1.4.2
Parent bin: Protein biosynthesis > ribosome biogenesis > small ribosomal subunit (SSU) > SSU processome > pre-40S ribosomal subunit nuclear assembly > UtpC module

Genes assigned to this bin (2):
- p5.00_sc00064_p0100
- p5.00_sc21577_p0001
